Organism: Cecembia calidifontis. Proteins placed by automatic annotation (unreviewed entries).

Sub-pathway: sirohydrochlorin from precorrin-2
Step 1 of 1: precorrin-2 dehydrogenase (EC 1.3.1.76). Genes: BC751_0338 (A0A4Q7P5S9)
  precorrin-2 + NAD(+) = sirohydrochlorin + NADH + 2 H(+) [RHEA:15613]

Pathway: siroheme biosynthesis (porphyrin-containing compound metabolism) in Cecembia calidifontis.
